Calvin cycle in Ancylobacter aquaticus

Class: Carbohydrate biosynthesis. Proteins placed by automatic annotation (unreviewed entries).

Member: fructose-bisphosphate aldolase (EC 4.1.2.13). Genes: EV667_1131 (A0A4V2PK47)
  beta-D-fructose 1,6-bisphosphate = D-glyceraldehyde 3-phosphate + dihydroxyacetone phosphate [RHEA:14729]
